UDP-alpha-D-xylose biosynthesis in Maritimibacter alkaliphilus HTCC2654

Class: Nucleotide-sugar biosynthesis. Proteins placed by automatic annotation (unreviewed entries).

Other members. Genes: RB2654_12184 (A3VCG2)
